# Cell cycle organisation > cytokinesis > cell-plate formation > SNARE cell-plate vesicle fusion complex > Qc-SNARE component SYP71

Organism: Pisum sativum
Source: MapMan bin assignment (PLAZA 5.0)

Genes assigned to this bin (2):
- Psat0s967g0040
- Psat5g277600

Identifier: 13.4.2.3.3
Parent bin: Cell cycle organisation > cytokinesis > cell-plate formation > SNARE cell-plate vesicle fusion complex
